L-threonine degradation via oxydo-reductase pathway in Streptomyces griseoaurantiacus

Class: Amino-acid degradation. Proteins placed by automatic annotation (unreviewed entries).

Sub-pathway: glycine from L-threonine
Step 1 of 2: L-threonine 3-dehydrogenase (EC 1.1.1.103). Genes: tdh (OHN36_04370, A0A1G7WIK5)
  L-threonine + NAD(+) = (2S)-2-amino-3-oxobutanoate + NADH + H(+) [RHEA:13161]
